Pathway: RNA polymerase - Filifactor alocis
KEGG pathway faa03020
Organism: Filifactor alocis (Prokaryotes > Bacteria > Clostridia > Filifactor)
Projected from a reference pathway through KEGG orthologs, so not all of it need apply to this organism.
Only part of this genome's gene assignments is listed here.
Class: Genetic Information Processing > Transcription

## Genes
* rpoA (HMPREF0389_00820): DNA-directed RNA polymerase, alpha subunit [K03040; EC 2.7.7.6]
* rpoB (HMPREF0389_01735): DNA-directed RNA polymerase, beta subunit [K03043; EC 2.7.7.6]
* rpoC (HMPREF0389_00809): DNA-directed RNA polymerase, beta' subunit [K03046; EC 2.7.7.6]
